Organism: Tranquillimonas rosea. Proteins placed by automatic annotation (unreviewed entries).

Sub-pathway: FMN from riboflavin (ATP route)
Step 1 of 1: riboflavin kinase (EC 2.7.1.26); FAD synthase (EC 2.7.7.2). Genes: SAMN04490244_102304 (A0A1H9RKW5)
  riboflavin + ATP = FMN + ADP + H(+) [RHEA:14357]
  FMN + ATP + H(+) = FAD + diphosphate [RHEA:17237]

Pathway: FMN biosynthesis (cofactor biosynthesis) in Tranquillimonas rosea.
